Sphingolipid metabolism in Leishmania infantum JPCM5
Subsystem of Path2Models BMID000000141435, a genome-scale metabolic model of Leishmania infantum JPCM5. It holds 4 reactions and 4 genes.
The model assigns no subsystems; reactions are grouped by the KEGG pathway of their KEGG reaction, so a group may be only a fragment of its pathway. Arrows are two-way because the pipeline did not curate directions.

reaction | equation | compartment | EC | gene rule | PMID
R06519 | AH2 + dioxygen + N-acyl-sphinganine <-> N-acylsphingosine + 2 H2O + an oxidized electron acceptor | intracellular | 1.14.-.- | LINJ_26_1680 | -
Palmitoyl-CoA:L-serine C-palmitoyltransferase (decarboxylating) | H(+) + L-serine + palmitoyl-CoA <-> CoA + CO(2) + 3-dehydro-D-sphinganine | intracellular | 2.3.1.50 | LINJ_34_3530 or LINJ_35_0320 | -
Sphinganine-1-phosphate pamlmitaldehyde-lyase | (2S,3R)-2-azaniumyl-3-hydroxyoctadecyl phosphate <-> phosphoethanolamine + hexadecanal | intracellular | 4.1.2.27 | SPL [LINJ_30_2360] | -
sphingosine-1-phosphate palmitaldehyde-lyase (phosphoethanolamine-forming) | trans-hexadec-2-enal + phosphoethanolamine <-> sphingosine 1-phosphate | intracellular | 4.1.2.-, 4.1.2.27 | SPL [LINJ_30_2360] | -

Genes: LINJ_26_1680, LINJ_34_3530, LINJ_35_0320, SPL